Organism: Hoeflea phototrophica DFL-43. Proteins placed by automatic annotation (unreviewed entries).

Sub-pathway: L-tryptophan from chorismate
Step 1 of 5: anthranilate synthase (EC 4.1.3.27). Genes: HPDFL43_14127 (A9D263)
  chorismate + L-glutamine = anthranilate + pyruvate + L-glutamate + H(+) [RHEA:21732]
Step 2 of 5: anthranilate phosphoribosyltransferase (EC 2.4.2.18). Genes: trpD (HPDFL43_07444, A9D8N8)
  N-(5-phospho-beta-D-ribosyl)anthranilate + diphosphate = 5-phospho-alpha-D-ribose 1-diphosphate + anthranilate [RHEA:11768]
Step 3 of 5: phosphoribosylanthranilate isomerase (EC 5.3.1.24). Genes: trpF (HPDFL43_18927, A9CUY7)
  N-(5-phospho-beta-D-ribosyl)anthranilate = 1-(2-carboxyphenylamino)-1-deoxy-D-ribulose 5-phosphate [RHEA:21540]
Step 4 of 5: indole-3-glycerol-phosphate synthase (EC 4.1.1.48). Genes: trpC (HPDFL43_07439, A9D8N6)
  1-(2-carboxyphenylamino)-1-deoxy-D-ribulose 5-phosphate + H(+) = (1S,2R)-1-C-(indol-3-yl)glycerol 3-phosphate + CO2 + H2O [RHEA:23476]
Step 5 of 5: tryptophan synthase (EC 4.2.1.20). Genes: trpA (HPDFL43_18917, A9CUY3), trpB (HPDFL43_18922, A9CUY4)
  (1S,2R)-1-C-(indol-3-yl)glycerol 3-phosphate + L-serine = D-glyceraldehyde 3-phosphate + L-tryptophan + H2O [RHEA:10532]

Pathway: L-tryptophan biosynthesis (amino-acid biosynthesis) in Hoeflea phototrophica DFL-43.
